Ubiquinone and other terpenoid-quinone biosynthesis in Lentilactobacillus parakefiri
Subsystem of Lactobacillus parakefiri strain JCM 8573 (Tjmoutinho/Lactobacillus), a genome-scale metabolic model of Lentilactobacillus parakefiri. It holds 9 reactions and 10 genes.
The model file names no subsystems; reactions are grouped by the subsystem or pathway that their identifiers have in BiGG, VMH, KEGG or MetaCyc, so a group may be only a fragment of its pathway.

- 2-Oxoglutarate + L-Tyrosine ⇌ L-Glutamate + p-hydroxyphenylpyruvate in the cytosol. L-Tyrosine:2-oxoglutarate aminotransferase (EC 2.6.1.1, 2.6.1.5, 2.6.1.57), encoded by (152332_._3_._peg_._197 or 152332_._3_._peg_._1993 or 152332_._3_._peg_._2398 or 152332_._3_._peg_._2540 or 152332_._3_._peg_._686) or 152332_._3_._peg_._2138 or (152332_._3_._peg_._2479 or 152332_._3_._peg_._770).
- ATP + CoA + Succinylbenzoate → PPi + AMP + H+ + Succinylbenzoyl-CoA in the cytosol. O-Succinylbenzoate:CoA ligase (AMP-forming) (EC 6.2.1.26), encoded by 152332_._3_._peg_._2165.
- H+ + Succinylbenzoyl-CoA → H2O + 1,4-Dihydroxy-2-naphthoyl-CoA in the cytosol. 4-(2-carboxyphenyl)-4-oxobutanoyl-CoA dehydratase (cyclizing) (EC 4.1.3.36), encoded by 152332_._3_._peg_._2164.
- S-Adenosyl-L-methionine + 2-Octaprenyl-6-hydroxyphenol → S-Adenosyl-homocysteine + H+ + 2-Octaprenyl-6-methoxyphenol in the cytosol. S-adenosyl-L-methionine:3-(all-trans-octaprenyl)benzene-1,2-diol 2-O-methyltransferase (EC 2.1.1.222), no gene assigned.
- S-Adenosyl-L-methionine + 2-Octaprenyl-6-methoxy-1,4-benzoquinone → S-Adenosyl-homocysteine + H+ + 2-Octaprenyl-3-methyl-6-methoxy-1,4-benzoquinone in the cytosol. rxn03397_c (EC 2.1.1.201), no gene assigned.
- NADPH + O2 + H+ + 2-Octaprenyl-3-methyl-6-methoxy-1,4-benzoquinone → H2O + NADP + 2-Octaprenyl-3-methyl-5-hydroxy-6-methoxy-1,4-benzoquinone in the cytosol. 2-Octaprenyl-3-methyl-6-methoxy-1,4-benzoquinone ,NADPH2:oxygen oxidoreductase (EC 1.14.13.-), no gene assigned.
- S-Adenosyl-L-methionine + 2-Octaprenyl-3-methyl-5-hydroxy-6-methoxy-1,4-benzoquinone → S-Adenosyl-homocysteine + H+ + Ubiquinone-8 in the cytosol. 3-demethylubiquinone-9 3-o-methyltransferase (EC 2.1.1.64), no gene assigned.
- 4-Hydroxybenzoate + Farnesylfarnesylgeraniol → PPi + H+ + 3-Octaprenyl-4-hydroxybenzoate in the cytosol. all-trans-octaprenyl-diphosphate:4-hydroxybenzoate 3-octaprenyltransferase (EC 2.5.1.-, 2.5.1.39), no gene assigned.
- H+ + 3-Octaprenyl-4-hydroxybenzoate → CO2 + 2-Octaprenylphenol in the cytosol. 3-octaprenyl-4-hydroxybenzoate carboxy-lyase (EC 4.1.1.-), no gene assigned.

Genes: 152332_._3_._peg_._197, 152332_._3_._peg_._1993, 152332_._3_._peg_._2398, 152332_._3_._peg_._2540, 152332_._3_._peg_._686, 152332_._3_._peg_._2138, 152332_._3_._peg_._2479, 152332_._3_._peg_._770, 152332_._3_._peg_._2164, 152332_._3_._peg_._2165